EMBL GEMs Rhizobium alamii YR540: Vitamins and Cofactor Biosynthesis
Organism: Rhizobium alamii YR540
4 reactions and 4 genes.
The model file names no subsystems; reactions are grouped by the subsystem or pathway that their identifiers have in BiGG, VMH, KEGG or MetaCyc, so a group may be only a fragment of its pathway.

- Coenzyme A + H2O → 2 H+ + Pantetheine 4'-phosphate + Adenosine 3',5'-bisphosphate in the cytosol. Acyl Carrier Protein Synthase (EC 3.6.1.-), encoded by WP_037100072.1.
- D-4'-Phosphopantothenate + CTP + L-Cysteine → N-((R)-4-Phosphopantothenoyl)-L-cysteine + CDP + H+ + Phosphate in the cytosol. Phosphopantothenate-cysteine ligase (EC 6.3.2.5), encoded by WP_037100801.1.
- 2 S-Adenosyl-L-methionine + Coproporphyrinogen III + 2 Nicotinamide adenine dinucleotide phosphate - reduced + 2 Ferredoxin (oxidized form 4:2) → 2 CO2 + 2 5'-Deoxyadenosine + 2 H+ + 2 L-Methionine + 2 Nicotinamide adenine dinucleotide phosphate + Protoporphyrinogen IX + 2 Ferredoxin (reduced form 4:2) in the cytosol. Oxygen Independent coproporphyrinogen-III oxidase, encoded by WP_037100855.1.
- 2-C-methyl-D-erythritol 2,4-cyclodiphosphate + H+ + Ferredoxin (reduced form 4:2) → 1-hydroxy-2-methyl-2-(E)-butenyl 4-diphosphate + H2O + Ferredoxin (oxidized form 4:2) in the cytosol. 2C-methyl-D-erythritol 2,4 cyclodiphosphate dehydratase, encoded by WP_007827555.1.

Genes: WP_037100072.1, WP_037100855.1, WP_007827555.1, WP_037100801.1